Lysine degradation in Butyricimonas sp. Marseille-P3923 (metagenomic species pangenome msp_0088)
Subsystem of Gut microbiome atlas model msp_0088, a genome-scale metabolic model of Butyricimonas sp. Marseille-P3923 (metagenomic species pangenome msp_0088). It holds 7 reactions.
The model file names no subsystems; reactions are grouped by the subsystem or pathway that their identifiers have in BiGG, VMH, KEGG or MetaCyc, so a group may be only a fragment of its pathway.

reaction | equation | compartment | EC | gene rule | PMID
rxn00321: L-Lysine 2,3-aminomutase | L-Lysine ⇌ L-beta-Lysine | cytosol | 5.4.3.2 | - | -
rxn02344: (3S)-3,6-Diaminohexanoate 5,6-aminomutase | L-beta-Lysine ⇌ (3S,5S)-3,5-Diaminocaproate | cytosol | 5.4.3.3 | - | -
rxn00994: Butanoyl-CoA:acetoacetate CoA-transferase | Butyryl-CoA + Acetoacetate ⇌ Butyrate + Acetoacetyl-CoA | cytosol | 2.8.3.9 | - | -
rxn02170: L-3-Aminobutyryl-CoA ammonia-lyase | L-3-Aminobutyryl-CoA → NH3 + Crotonyl-CoA | cytosol | 4.3.1.14 | - | -
rxn02350: 4-Trimethylammoniobutanal:NAD+ 1-oxidoreductase | H2O + NAD + 4-Trimethylammoniobutanal → NADH + 2 H+ + gamma-butyrobetaine | cytosol | 1.2.1.3, 1.2.1.47 | - | -
rxn02351: 5,10-Methylenetetrahydrofolate:glycine hydroxymethyltransferase | Glycine + 4-Trimethylammoniobutanal ⇌ 3-Hydroxy-N6,N6,N6-trimethyl-L-lysine | cytosol | 2.1.2.1, 4.1.2.- | - | -
rxn02403: L-erythro-3,5-diaminohexanoate:NAD+ oxidoreductase (deaminating) | NADH + NH3 + H+ + (S)-5-Amino-3-oxohexanoate → H2O + NAD + (3S,5S)-3,5-Diaminocaproate | cytosol | 1.4.1.11 | - | -